Organism: Weissella viridescens. Proteins placed by automatic annotation (unreviewed entries).

Sub-pathway: chorismate from D-erythrose 4-phosphate and phosphoenolpyruvate
Step 5 of 7: shikimate kinase (EC 2.7.1.71). Genes: aroK (IV50_GL000436, A0A0R2HAQ0)
  shikimate + ATP = 3-phosphoshikimate + ADP + H(+) [RHEA:13121]
Step 6 of 7: 3-phosphoshikimate 1-carboxyvinyltransferase (EC 2.5.1.19). Genes: aroA (IV50_GL000437, A0A0R2HCJ6)
  3-phosphoshikimate + phosphoenolpyruvate = 5-O-(1-carboxyvinyl)-3-phosphoshikimate + phosphate [RHEA:21256]
Step 7 of 7: chorismate synthase (EC 4.2.3.5). Genes: aroC (IV50_GL000438, A0A0R2H451)
  5-O-(1-carboxyvinyl)-3-phosphoshikimate = chorismate + phosphate [RHEA:21020]

Pathway: chorismate biosynthesis (metabolic intermediate biosynthesis) in Weissella viridescens.
